Organism: Acidisarcina polymorpha. Proteins placed by automatic annotation (unreviewed entries).

Member: glycine hydroxymethyltransferase (EC 2.1.2.1). Genes: glyA (ACPOL_2092, A0A2Z5FXB7)
  (6R)-5,10-methylene-5,6,7,8-tetrahydrofolate + glycine + H2O = (6S)-5,6,7,8-tetrahydrofolate + L-serine [RHEA:15481]
Member: methenyltetrahydrofolate cyclohydrolase (EC 3.5.4.9); methylenetetrahydrofolate dehydrogenase (NADP(+)) (EC 1.5.1.5). Genes: folD (ACPOL_3552, A0A2Z5G2C3)
  (6R)-5,10-methenyltetrahydrofolate + H2O = (6R)-10-formyltetrahydrofolate + H(+) [RHEA:23700]
  (6R)-5,10-methylene-5,6,7,8-tetrahydrofolate + NADP(+) = (6R)-5,10-methenyltetrahydrofolate + NADPH [RHEA:22812]

Pathway: tetrahydrofolate interconversion (one-carbon metabolism) in Acidisarcina polymorpha.
